# Zmym3
Organism: Mus musculus (translated from human by orthology)
Evidence: text mining, prediction, high-throughput screens or automatic expansion of pathway diagrams; not curated as such by hand
Identifier: Q9JLM4
Protein name: Zinc finger MYM-type protein 3

Text-mined or predicted regulation:
Phosphorylation at Ser51 by Cdk4 [PhosphoNetworks]; Rps6ka4 [PhosphoNetworks]; Wee1 [PhosphoNetworks]
Phosphorylation at Ser186 by Cdk4 [PhosphoNetworks]
Phosphorylation at Thr214 by Cdk4 [PhosphoNetworks]